MapMan bin: Protein homeostasis > ubiquitin-proteasome system > ubiquitin-fold protein conjugation > Cullin-based ubiquitylation complexes > SKP1-CUL1-FBX (SCF) E3 ubiquitin ligase complexes > scaffold component CUL1/CUL2
Species: Populus trichocarpa
Database: MapMan bin assignment (PLAZA 5.0)
Identifier: 19.2.2.8.1.1
Parent bin: Protein homeostasis > ubiquitin-proteasome system > ubiquitin-fold protein conjugation > Cullin-based ubiquitylation complexes > SKP1-CUL1-FBX (SCF) E3 ubiquitin ligase complexes

Genes assigned to this bin (4):
LOC18094407, LOC18101833, LOC7475961, LOC7479228
